Organism: Bacillus subtilis 168
Source: BsubCyc 2.6
This pathway was predicted computationally in this organism.

Steps:
1. H+ + 2 pyruvate => (S)-2-acetolactate + CO2 (EC 2.2.1.6)
   enzyme: acetolactate synthase (acetohydroxy-acid synthase), encoded by ilvH (BSU28300) + ilvB (BSU28310)
   enzyme: alpha-acetolactate synthase, encoded by alsS (BSU36010)
2. (S)-2-acetolactate + NADPH + H+ => (R)-2,3-dihydroxy-3-methylbutanoate + NADP+ (EC 1.1.1.86)
   enzyme: acetohydroxy-acid isomeroreductase, encoded by ilvC (BSU28290)
3. (R)-2,3-dihydroxy-3-methylbutanoate => 3-methyl-2-oxobutanoate + H2O (EC 4.2.1.9)
   enzyme: dihydroxy-acid dehydratase, encoded by ilvD (BSU21870)
4. L-glutamate + 3-methyl-2-oxobutanoate <=> L-valine + 2-oxoglutarate (EC 2.6.1.42)
   enzyme: branched-chain amino acid aminotransferase, encoded by ilvK (BSU38550)
   enzyme: ketomethiobutyrate-branched-chain/aromatic amino acid aminotransferase, encoded by ilvE (BSU02390)
5. 3-methyl-2-oxobutanoate + acetyl-CoA + H2O => H+ + (2S)-2-isopropylmalate + coenzyme A (EC 2.3.3.13)
   enzyme: 2-isopropylmalate synthase, encoded by leuA (BSU28280)
6. (2S)-2-isopropylmalate => 2-isopropylmaleate + H2O (EC 4.2.1.33)
   enzyme: isopropylmalate dehydratase, encoded by leuD (BSU28250) + leuC (BSU28260)
7. 2-isopropylmaleate + H2O => (2R,3S)-3-isopropylmalate (EC 4.2.1.33)
   enzyme: isopropylmalate dehydratase, encoded by leuD (BSU28250) + leuC (BSU28260)
8. (2R,3S)-3-isopropylmalate + NAD+ => (2S)-2-isopropyl-3-oxosuccinate + NADH + H+ (EC 1.1.1.85)
   enzyme: 3-isopropylmalate dehydrogenase, encoded by leuB (BSU28270)
9. H+ + (2S)-2-isopropyl-3-oxosuccinate => 4-methyl-2-oxopentanoate + CO2 (spontaneous)
10. L-glutamate + 4-methyl-2-oxopentanoate => L-leucine + 2-oxoglutarate (EC 2.6.1.6, 2.6.1.42)
   enzyme: branched-chain amino acid aminotransferase, encoded by ilvK (BSU38550)
   enzyme: ketomethiobutyrate-branched-chain/aromatic amino acid aminotransferase, encoded by ilvE (BSU02390)
11. L-threonine => (2Z)-2-aminobut-2-enoate + H2O + H+
   part of the overall reaction L-threonine => 2-oxobutanoate + ammonium
   enzyme: threonine dehydratase, encoded by ilvA (BSU21770)
12. (2Z)-2-aminobut-2-enoate => 2-iminobutanoate (spontaneous)
   part of the overall reaction L-threonine => 2-oxobutanoate + ammonium
   enzyme: threonine dehydratase, encoded by ilvA (BSU21770)
13. H+ + 2-iminobutanoate + H2O => 2-oxobutanoate + ammonium (EC 3.5.99; spontaneous)
   part of the overall reaction L-threonine => 2-oxobutanoate + ammonium
   enzyme: threonine dehydratase, encoded by ilvA (BSU21770)
   follows step 11
14. H+ + pyruvate + 2-oxobutanoate => (S)-2-aceto-2-hydroxybutanoate + CO2 (EC 2.2.1.6)
   enzyme: acetolactate synthase (acetohydroxy-acid synthase), encoded by ilvH (BSU28300) + ilvB (BSU28310)
   enzyme: alpha-acetolactate synthase, encoded by alsS (BSU36010)
   follows step 11
15. H+ + (S)-2-aceto-2-hydroxybutanoate + NADPH => (R)-2,3-dihydroxy-3-methylpentanoate + NADP+ (EC 1.1.1.86)
   enzyme: acetohydroxy-acid isomeroreductase, encoded by ilvC (BSU28290)
16. (R)-2,3-dihydroxy-3-methylpentanoate => (S)-3-methyl-2-oxopentanoate + H2O (EC 4.2.1.9)
   enzyme: dihydroxy-acid dehydratase, encoded by ilvD (BSU21870)
17. L-glutamate + (S)-3-methyl-2-oxopentanoate <=> L-isoleucine + 2-oxoglutarate (EC 2.6.1.42)
   enzyme: ketomethiobutyrate-branched-chain/aromatic amino acid aminotransferase, encoded by ilvE (BSU02390)
   enzyme: branched-chain amino acid aminotransferase, encoded by ilvK (BSU38550)

Genes (12): ilvH, ilvB, alsS, ilvC, ilvD, ilvK, ilvE, leuA, leuD, leuC, leuB, ilvA

Pathway name: superpathway of leucine, valine, and isoleucine biosynthesis

Identifier: BRANCHED-CHAIN-AA-SYN-PWY
Synonyms: branched amino acid biosynthesis
Pathway class: Amino Acid Biosynthesis
Sub-pathways: valine biosynthesis; isoleucine biosynthesis I (from threonine); leucine biosynthesis
Evidence: computational
